Peptidoglycan biosynthesis in Paenibacillus ferrarius

Class: Cell wall biogenesis. Proteins placed by automatic annotation (unreviewed entries).

Member: D-alanine--D-alanine ligase (EC 6.3.2.4). Genes: ddl (BC351_20395, A0A1V4HPI2)
  2 D-alanine + ATP = D-alanyl-D-alanine + ADP + phosphate + H(+) [RHEA:11224]
Member: UDP-N-acetylmuramate dehydrogenase (EC 1.3.1.98). Genes: murB (BC351_09965, A0A1V4H9S9)
  UDP-N-acetyl-alpha-D-muramate + NADP(+) = UDP-N-acetyl-3-O-(1-carboxyvinyl)-alpha-D-glucosamine + NADPH + H(+) [RHEA:12248]
Member: glutamate racemase (EC 5.1.1.3). Genes: murI (BC351_31350, A0A1V4HGB7), murI (BC351_21600, A0A1V4HN67)
  L-glutamate = D-glutamate [RHEA:12813]
Member: UDP-N-acetylmuramoyl-L-alanine--D-glutamate ligase (EC 6.3.2.9). Genes: murD (BC351_09950, A0A1V4H8I3)
  UDP-N-acetyl-alpha-D-muramoyl-L-alanine + D-glutamate + ATP = UDP-N-acetyl-alpha-D-muramoyl-L-alanyl-D-glutamate + ADP + phosphate + H(+) [RHEA:16429]
Member: UDP-N-acetylglucosamine 1-carboxyvinyltransferase (EC 2.5.1.7). Genes: murA (BC351_09970, A0A1V4H8J0), murA (BC351_37830, A0A1V4HAU0), murA (BC351_34830, A0A1V4HEP1)
  phosphoenolpyruvate + UDP-N-acetyl-alpha-D-glucosamine = UDP-N-acetyl-3-O-(1-carboxyvinyl)-alpha-D-glucosamine + phosphate [RHEA:18681]
Member: UDP-N-acetylmuramate--L-alanine ligase (EC 6.3.2.8). Genes: murC (BC351_08975, A0A1V4HAY6)
  UDP-N-acetyl-alpha-D-muramate + L-alanine + ATP = UDP-N-acetyl-alpha-D-muramoyl-L-alanine + ADP + phosphate + H(+) [RHEA:23372]
Member: UDP-N-acetylmuramoyl-L-alanyl-D-glutamate--2,6-diaminopimelate ligase (EC 6.3.2.13). Genes: murE (BC351_09935, A0A1V4H967)
  UDP-N-acetyl-alpha-D-muramoyl-L-alanyl-D-glutamate + meso-2,6-diaminopimelate + ATP = UDP-N-acetyl-alpha-D-muramoyl-L-alanyl-gamma-D-glutamyl-meso-2,6-diaminopimelate + ADP + phosphate + H(+) [RHEA:23676]
Member: UDP-N-acetylmuramoyl-tripeptide--D-alanyl-D-alanine ligase (EC 6.3.2.10). Genes: murF (BC351_09940, A0A1V4H8N0)
  D-alanyl-D-alanine + UDP-N-acetyl-alpha-D-muramoyl-L-alanyl-gamma-D-glutamyl-meso-2,6-diaminopimelate + ATP = UDP-N-acetyl-alpha-D-muramoyl-L-alanyl-gamma-D-glutamyl-meso-2,6-diaminopimeloyl-D-alanyl-D-alanine + ADP + phosphate + H(+) [RHEA:28374]
Member: phospho-N-acetylmuramoyl-pentapeptide-transferase (EC 2.7.8.13). Genes: mraY (BC351_09945, A0A1V4H9A2)
  UDP-N-acetyl-alpha-D-muramoyl-L-alanyl-gamma-D-glutamyl-meso-2,6-diaminopimeloyl-D-alanyl-D-alanine + di-trans,octa-cis-undecaprenyl phosphate = di-trans,octa-cis-undecaprenyl diphospho-N-acetyl-alpha-D-muramoyl-L-alanyl-D-glutamyl-meso-2,6-diaminopimeloyl-D-alanyl-D-alanine + UMP [RHEA:28386]
Member: undecaprenyldiphospho-muramoylpentapeptide beta-N-acetylglucosaminyltransferase (EC 2.4.1.227). Genes: murG (BC351_09960, A0A1V4H8R6), murG (BC351_24680, A0A1V4HL65)
  di-trans,octa-cis-undecaprenyl diphospho-N-acetyl-alpha-D-muramoyl-L-alanyl-D-glutamyl-meso-2,6-diaminopimeloyl-D-alanyl-D-alanine + UDP-N-acetyl-alpha-D-glucosamine = di-trans,octa-cis-undecaprenyl diphospho-[N-acetyl-alpha-D-glucosaminyl-(1->4)]-N-acetyl-alpha-D-muramoyl-L-alanyl-D-glutamyl-meso-2,6-diaminopimeloyl-D-alanyl-D-alanine + UDP + H(+) [RHEA:31227]
Other members. Genes: amj (BC351_34285, A0A1V4HDH2), BC351_34535 (A0A1V4HDQ4), BC351_25505 (A0A1V4HK84), BC351_03075 (A0A1V4HKD2), BC351_23320 (A0A1V4HNC1), BC351_16790 (A0A1V4HR32), amj (BC351_02075, A0A1V4HTD2)
